A KEGG organism pathway
Organism: Polaromonas naphthalenivorans (Prokaryotes > Bacteria > Betaproteobacteria > Polaromonas)
The steps and any description are KEGG's general ones. This genome's genes are matched to them by orthology.

Reactions
(2E)-3-[(3aS,4S,5R,7aS)-5-Hydroxy-7a-methyl-1-oxooctahydro-1H-inden-4-yl]prop-2-enoyl-CoA => 3-[(3aS,4S,5R,7aS)-5-Hydroxy-7a-methyl-1-oxooctahydro-1H-inden-4-yl]-3-hydroxypropanoyl-CoA. (2E)-3-[(3aS,4S,5R,7aS)-5-Hydroxy-7a-methyl-1-oxooctahydro-1H-inden-4-yl]prop-2-enoyl-CoA + H2O <=> 3-[(3aS,4S,5R,7aS)-5-Hydroxy-7a-methyl-1-oxooctahydro-1H-inden-4-yl]-3-hydroxypropanoyl-CoA (R13477, EC 4.2.1.-). Catalysed by enoyl-CoA hydratase: Pnap_0873.
3-[(3aS,4S,5R,7aS)-5-Hydroxy-7a-methyl-1-oxooctahydro-1H-inden-4-yl]-3-oxopropanoyl-CoA => Acetyl-CoA + (3aS,4S,5R,7aS)-5-Hydroxy-7a-methyl-1-oxooctahydro-1H-indene-4-carboxyl-CoA. 3-[(3aS,4S,5R,7aS)-5-Hydroxy-7a-methyl-1-oxooctahydro-1H-inden-4-yl]-3-oxopropanoyl-CoA + CoA <=> (3aS,4S,5R,7aS)-5-Hydroxy-7a-methyl-1-oxooctahydro-1H-indene-4-carboxyl-CoA + Acetyl-CoA (R13479, EC 2.3.1.16). Catalysed by acetyl-CoA acyltransferase: Pnap_1843, Pnap_3474.
9-Carboxy-6-methyl-3,7-dioxononanoyl-CoA => Acetyl-CoA + 7-Carboxy-4-methyl-5-oxoheptanoyl-CoA. 9-Carboxy-6-methyl-3,7-dioxononanoyl-CoA + CoA <=> 7-Carboxy-4-methyl-5-oxoheptanoyl-CoA + Acetyl-CoA (R13483, EC 2.3.1.16). Catalysed by acetyl-CoA acyltransferase: Pnap_1843, Pnap_3474.
(25R)-3-Oxocholest-4-en-26-oyl-CoA <=> (25S)-3-Oxocholest-4-en-26-oyl-CoA (R13462, EC 5.1.99.4). Catalysed by alpha-methylacyl-CoA racemase: Pnap_1900.
2-Hydroxy-cis-hex-2,4-dienoate => 4-Hydroxy-2-oxohexanoic acid. 2-Hydroxy-cis-hex-2,4-dienoate + H2O <=> 4-Hydroxy-2-oxohexanoic acid (R05864, EC 4.2.1.132). Catalysed by 2-oxopent-4-enoate/cis-2-oxohex-4-enoate hydratase: Pnap_4144.
4-Hydroxy-2-oxohexanoic acid => Pyruvate + Propanal. Propanal + Pyruvate <=> 4-Hydroxy-2-oxohexanoic acid (R05298, EC 4.1.3.43). Catalysed by 4-hydroxy-2-oxovalerate/4-hydroxy-2-oxohexanoate aldolase: Pnap_4142.
Propanal <=> Propanoyl-CoA. Propanal + NAD+ + CoA <=> Propanoyl-CoA + NADH + H+ (R09097, EC 1.2.1.87). Catalysed by acetaldehyde/propanal dehydrogenase: Pnap_4143.
3,24-Dioxocholest-4-en-26-oyl-CoA => Propanoyl-CoA + 3-Oxochol-4-en-24-oyl-CoA. 3,24-Dioxocholest-4-en-26-oyl-CoA + CoA <=> 3-Oxochol-4-en-24-oyl-CoA + Propanoyl-CoA (R13467, EC 2.3.1.16). Catalysed by acetyl-CoA acyltransferase: Pnap_1843, Pnap_3474.
3,22-Dioxochol-4-en-24-oyl-CoA => Acetyl-CoA + 3-Oxopregnene-20-carboxyl-CoA. 3,22-Dioxochol-4-en-24-oyl-CoA + CoA <=> 3-Oxopregnene-20-carboxyl-CoA + Acetyl-CoA (R13471, EC 2.3.1.16). Catalysed by acetyl-CoA acyltransferase: Pnap_1843, Pnap_3474.

Name of this pathway: Steroid degradation - Polaromonas naphthalenivorans
KEGG pathway pna00984
Class: Metabolism > Xenobiotics biodegradation and metabolism
